LPS lipid A biosynthesis in Richelia intracellularis HH01

Class: Bacterial outer membrane biogenesis. Proteins placed by automatic annotation (unreviewed entries).

Member: UDP-N-acetylglucosamine diphosphorylase (EC 2.7.7.23); glucosamine-1-phosphate N-acetyltransferase (EC 2.3.1.157). Genes: glmU (RINTHH_8600, M1X2L1)
  N-acetyl-alpha-D-glucosamine 1-phosphate + UTP + H(+) = UDP-N-acetyl-alpha-D-glucosamine + diphosphate [RHEA:13509]
  alpha-D-glucosamine 1-phosphate + acetyl-CoA = N-acetyl-alpha-D-glucosamine 1-phosphate + CoA + H(+) [RHEA:13725]
